One subsystem of AGORA2 Lachnospiraceae nov ERR1204064, a genome-scale metabolic model of Lachnospiraceae nov ERR1204064, version 2.01: 5 reactions and 7 genes.
Reactions are grouped by the subsystem they have in other AGORA2 strains.

reaction | equation | compartment | EC | gene rule | PMID
Glyoxylate Oxidase | glyoxylate + H2O + NAD+ -> 2 H+ + NADH + oxalate(2-) | cytoplasm | - | ERR1204064.contigs.RAST.CDS.2612 | -
hydroxypyruvate isomerase | 3-hydroxypyruvate <-> 2-Hydroxy-3-oxopropanoate | cytoplasm | 5.3.1.22 | ERR1204064.contigs.RAST.CDS.1754 | -
lacaldehyde reductase (S-propane-1,2-diol forming) | H+ + (S)-lactaldehyde + NADH <-> (S)-propane-1,2-diol + NAD+ | cytoplasm | 1.1.1.77 | ERR1204064.contigs.RAST.CDS.2653 | -
Phosphoglycolate Phosphatase | 2-phosphonatoglycolate(3-) + H2O -> glycolate + phosphate | cytoplasm | 3.1.3.18 | ERR1204064.contigs.RAST.CDS.1869 or ERR1204064.contigs.RAST.CDS.811 | -
L(+)-tartrate dehydratase | L-tartrate -> H2O + Oxaloacetate | cytoplasm | 4.2.1.32 | ERR1204064.contigs.RAST.CDS.1877 or ERR1204064.contigs.RAST.CDS.1878 | -

Genes: ERR1204064.contigs.RAST.CDS.2612, ERR1204064.contigs.RAST.CDS.1754, ERR1204064.contigs.RAST.CDS.2653, ERR1204064.contigs.RAST.CDS.1869, ERR1204064.contigs.RAST.CDS.811, ERR1204064.contigs.RAST.CDS.1877, ERR1204064.contigs.RAST.CDS.1878

Subsystem: Glyoxylate and dicarboxylate metabolism